Target: TBC1D5
Organism: Homo sapiens
Evidence: text mining, prediction, high-throughput screens or automatic expansion of pathway diagrams; not curated as such by hand
Identifier: Q92609
Protein name: TBC1 domain family member 5

Text-mined or predicted regulation:
- PRKACB (cAMP-dependent protein kinase catalytic subunit beta) acts on TBC1D5 [NetworKIN; PMID 17570479]
- PRKCA (Protein kinase C alpha type) acts on TBC1D5 [NetworKIN; PMID 17570479]
- Transcription factors without a cited paper, each regulates transcription of TBC1D5: AHR, ARID3A, ATF2, ATF3, BATF, BCL11A, CEBPB, CEBPG, CREM, DUX4, E2F5, ERG, FOSL1, FOXK2, FOXP1, GATA1, GFI1B, GTF2B, HMBOX1, IRF2, IRF4, JUNB, JUND, KLF3, KMT2A, MAFB, MAFF, MAFG, MAFK, MEIS1, MEIS2, MYC, NCOA3, NFE2, NFE2L2, NR2F2, ONECUT1, PDX1, PKNOX1, RUNX3, SMAD1, SOX2, SOX6, SPIB, TBP, TCF7, TEAD4, TERF2, USF1, ZBTB33, ZNF384 [ReMap, DoRothEA confidence D]; ARNT, GABPA, NFE2L1, ZEB2 [ARACNe-GTEx, ReMap, DoRothEA confidence C]; CEBPA [HOCOMOCO, PAZAR, ReMap, DoRothEA confidence B]; CTCF [ARACNe-GTEx, PAZAR, DoRothEA confidence D]; CUX1, OTX2 [JASPAR, ReMap, DoRothEA confidence C]; E2F1 [ENCODE-proximal, PAZAR, DoRothEA confidence D]; E2F4, EGR1, ESR1, ETS1, GATA3, HNF4A, MITF, PRDM14, RUNX1, TFAP2C, VDR, ZNF263 [PAZAR, DoRothEA confidence D]; FOS, GATA2, SPI1, TAL1 [PAZAR, ReMap, DoRothEA confidence B]; FOXA1 [HOCOMOCO, JASPAR, PAZAR, ReMap, DoRothEA confidence B]; NRF1 [ENCODE-proximal]; STAT1 [JASPAR, PAZAR, DoRothEA confidence C]; STAT5A [HOCOMOCO, ReMap, DoRothEA confidence C]
- Phosphorylation at Ser43 by PRKACB [KEA; PMID 17570479]
- Phosphorylation at Ser44 by PRKACB [KEA; PMID 17570479]
- Phosphorylation at Thr45 by PRKCA [KEA; PMID 17570479]